D-Glutamine and D-glutamate metabolism in Halovivax ruber (strain DSM 18193 / JCM 13892 / XH-70)
Subsystem of Path2Models BMID000000142256, a genome-scale metabolic model of Halovivax ruber (strain DSM 18193 / JCM 13892 / XH-70). It holds 3 reactions and 5 genes.
The model assigns no subsystems; reactions are grouped by the KEGG pathway of their KEGG reaction, so a group may be only a fragment of its pathway. Arrows are two-way because the pipeline did not curate directions.

- H2O + L-glutamine zwitterion <=> NH4(+) + L-glutamate in the intracellular. L-Glutamine amidohydrolase (EC 1.4.1.13, 1.4.7.1, 3.5.1.2, 3.5.1.38, 4.3.3.6, 6.3.5.4, 6.3.5.5), encoded by glnA [Halru_2682].
- H2O + NAD(+) + L-glutamate <=> H(+) + NADH(2-) + NH4(+) + 2-oxoglutarate in the intracellular. L-glutamate:NAD+ oxidoreductase (deaminating) (EC 1.4.1.2, 1.4.1.3, 1.4.1.4), encoded by HALRU_RS05145 [Halru_1063] or gdhB [Halru_2344] or HALRU_RS03905 [Halru_0809] or HALRU_RS08735 [Halru_1805].
- H2O + NADP(+) + L-glutamate <=> H(+) + NH4(+) + 2-oxoglutarate + NADPH in the intracellular. L-Glutamate:NADP+ oxidoreductase (deaminating) (EC 1.4.1.13, 1.4.1.2, 1.4.1.3, 1.4.1.4), encoded by HALRU_RS05145 [Halru_1063] or gdhB [Halru_2344] or HALRU_RS03905 [Halru_0809] or HALRU_RS08735 [Halru_1805].